Trib2
Organism: Mus musculus (translated from human by orthology)
Identifier: Q8K4K3
Protein name: Tribbles homolog 2

Regulation collected from pathway and interaction resources:
Creb1 (Cyclic AMP-responsive element-binding protein 1) activates Trib2 [SPIKE; PMID 20864035]
Rps6kb1 (Ribosomal protein S6 kinase beta-1) inhibits Trib2 [PhosphoSite, RLIMS-P, SIGNOR, iPTMnet; PMID 24089522]
Smurf1 inhibits Trib2 [SIGNOR; PMID 24089522]
Ar (Androgen receptor) regulates transcription of Trib2 [HTRIdb; PMID 20610535]
Cebpa (CCAAT/enhancer-binding protein alpha) represses transcription of Trib2 [ExTRI, NTNU.Curated, PAZAR, DoRothEA confidence D; PMID 24516045]
E2f1 (Transcription factor E2F1) induces transcription of Trib2 [ExTRI, NTNU.Curated; PMID 24516045]
Gli1 (Transcription activator GLI1) induces transcription of Trib2 [TFactS; PMID 19095649]
Nr1i2 (Nuclear receptor subfamily 1 group I member 2) induces transcription of Trib2 [HTRI, HTRIdb, DoRothEA confidence D; PMID 19129222]
Pitx1 (Pituitary homeobox 1) represses transcription of Trib2 [TRRUST, DoRothEA confidence D; PMID 21425961]
Tal1 (T-cell acute lymphocytic leukemia protein 1 homolog) induces transcription of Trib2 [ARACNe-GTEx, NTNU.Curated, PAZAR, DoRothEA confidence D; PMID 22897851]
Tcf12 (Transcription factor 12) induces transcription of Trib2 [ExTRI, NTNU.Curated; PMID 22897851]
Tcf3 induces transcription of Trib2 [ExTRI, NTNU.Curated; PMID 22897851]
Phosphorylation at Ser83 by Rps6kb1 [PhosphoSite, RLIMS-P, SIGNOR; PMID 24089522]
Binding partners, no direction known: Cop1 [HINT, IntAct; PMID 32707033, 33961781, 25311538]